Peptidoglycan biosynthesis in Blastochloris tepida

Class: Cell wall biogenesis. Proteins placed by automatic annotation (unreviewed entries).

Member: D-alanine--D-alanine ligase (EC 6.3.2.4). Genes: ddl (BLTE_28850, A0A348G3R7)
  2 D-alanine + ATP = D-alanyl-D-alanine + ADP + phosphate + H(+) [RHEA:11224]
Member: UDP-N-acetylmuramate dehydrogenase (EC 1.3.1.98). Genes: murB (BLTE_02860, A0A348FWB8)
  UDP-N-acetyl-alpha-D-muramate + NADP(+) = UDP-N-acetyl-3-O-(1-carboxyvinyl)-alpha-D-glucosamine + NADPH + H(+) [RHEA:12248]
Member: glutamate racemase (EC 5.1.1.3). Genes: murI (BLTE_05550, A0A348FX37)
  L-glutamate = D-glutamate [RHEA:12813]
Member: UDP-N-acetylmuramoyl-L-alanine--D-glutamate ligase (EC 6.3.2.9). Genes: murD (BLTE_02800, A0A348FWB2)
  UDP-N-acetyl-alpha-D-muramoyl-L-alanine + D-glutamate + ATP = UDP-N-acetyl-alpha-D-muramoyl-L-alanyl-D-glutamate + ADP + phosphate + H(+) [RHEA:16429]
Member: UDP-N-acetylglucosamine 1-carboxyvinyltransferase (EC 2.5.1.7). Genes: murA (BLTE_23710, A0A348G2A3)
  phosphoenolpyruvate + UDP-N-acetyl-alpha-D-glucosamine = UDP-N-acetyl-3-O-(1-carboxyvinyl)-alpha-D-glucosamine + phosphate [RHEA:18681]
Member: UDP-N-acetylmuramate--L-alanine ligase (EC 6.3.2.8). Genes: murC (BLTE_02830, A0A348FWB5)
  UDP-N-acetyl-alpha-D-muramate + L-alanine + ATP = UDP-N-acetyl-alpha-D-muramoyl-L-alanine + ADP + phosphate + H(+) [RHEA:23372]
Member: UDP-N-acetylmuramoyl-L-alanyl-D-glutamate--2,6-diaminopimelate ligase (EC 6.3.2.13). Genes: murE (BLTE_02780, A0A348FWB0)
  UDP-N-acetyl-alpha-D-muramoyl-L-alanyl-D-glutamate + meso-2,6-diaminopimelate + ATP = UDP-N-acetyl-alpha-D-muramoyl-L-alanyl-gamma-D-glutamyl-meso-2,6-diaminopimelate + ADP + phosphate + H(+) [RHEA:23676]
Member: peptidoglycan glycosyltransferase (EC 2.4.99.28). Genes: mrcA (BLTE_14060, A0A348FZI8), BLTE_22450 (A0A348G1X7), BLTE_22780 (A0A348G210), pbpC (BLTE_27180, A0A348G3A0)
  [GlcNAc-(1->4)-Mur2Ac(oyl-L-Ala-gamma-D-Glu-L-Lys-D-Ala-D-Ala)](n)-di-trans,octa-cis-undecaprenyl diphosphate + beta-D-GlcNAc-(1->4)-Mur2Ac(oyl-L-Ala-gamma-D-Glu-L-Lys-D-Ala-D-Ala)-di-trans,octa-cis-undecaprenyl diphosphate = [GlcNAc-(1->4)-Mur2Ac(oyl-L-Ala-gamma-D-Glu-L-Lys-D-Ala-D-Ala)](n+1)-di-trans,octa-cis-undecaprenyl diphosphate + di-trans,octa-cis-undecaprenyl diphosphate + H(+) [RHEA:23708]
Member: phospho-N-acetylmuramoyl-pentapeptide-transferase (EC 2.7.8.13). Genes: mraY (BLTE_02790, A0A348FWB1)
  UDP-N-acetyl-alpha-D-muramoyl-L-alanyl-gamma-D-glutamyl-meso-2,6-diaminopimeloyl-D-alanyl-D-alanine + di-trans,octa-cis-undecaprenyl phosphate = di-trans,octa-cis-undecaprenyl diphospho-N-acetyl-alpha-D-muramoyl-L-alanyl-D-glutamyl-meso-2,6-diaminopimeloyl-D-alanyl-D-alanine + UMP [RHEA:28386]
Member: undecaprenyldiphospho-muramoylpentapeptide beta-N-acetylglucosaminyltransferase (EC 2.4.1.227). Genes: murG (BLTE_02820, A0A348FWB4)
  di-trans,octa-cis-undecaprenyl diphospho-N-acetyl-alpha-D-muramoyl-L-alanyl-D-glutamyl-meso-2,6-diaminopimeloyl-D-alanyl-D-alanine + UDP-N-acetyl-alpha-D-glucosamine = di-trans,octa-cis-undecaprenyl diphospho-[N-acetyl-alpha-D-glucosaminyl-(1->4)]-N-acetyl-alpha-D-muramoyl-L-alanyl-D-glutamyl-meso-2,6-diaminopimeloyl-D-alanyl-D-alanine + UDP + H(+) [RHEA:31227]
Other members. Genes: BLTE_03210 (A0A348FWF3), BLTE_04430 (A0A348FWS5), BLTE_09980 (A0A348FYD0), BLTE_12080 (A0A348FYZ0), dac (BLTE_14630, A0A348FZP5), BLTE_15520 (A0A348FZY4), BLTE_19030 (A0A348G0Y5), BLTE_23860 (A0A348G2B8), BLTE_26650 (A0A348G347), murJ (BLTE_28770, A0A348G3Q9), murJ (BLTE_29100, A0A348G3U2), BLTE_33150 (A0A348G4Z7), BLTE_33200 (A0A348G502), BLTE_34150 (A0A348G597)
